Organism: Arabidopsis halleri
Source: PlantRegMap
Method: promoter motif matches that lie in conserved elements or pass the FunTFBS conservation filter

Targets with a functional binding site (FunTFBS) (5):
Araha.11841s0003, Araha.20476s0002, Araha.20800s0007, Araha.6262s0001, Araha.6262s0002

Targets with a motif in a conserved element (51):
Araha.7400s0004, Araha.9852s0003, Araha.3398s0005, Araha.3134s0020, Araha.12085s0002, Araha.11976s0001, Araha.17586s0001, Araha.6929s0004, Araha.6424s0004, Araha.9852s0004, Araha.4736s0008, Araha.2310s0019, Araha.0626s0012, Araha.15021s0001, Araha.18394s0003, Araha.10590s0004, Araha.5052s0008, Araha.1138s0024, Araha.13524s0001, Araha.1623s0013, Araha.3199s0018, Araha.5485s0003, Araha.1353s0004, Araha.11107s0007, Araha.4940s0007,
Araha.9505s0004, Araha.8106s0001, Araha.0525s0001, Araha.1141s0002, Araha.6761s0010, Araha.9679s0006, Araha.10709s0004, Araha.1612s0011, Araha.16597s0003, Araha.0687s0012, Araha.34311s0001, Araha.9507s0007, Araha.57288s0007, Araha.4309s0005, Araha.5281s0002, Araha.9507s0013, Araha.40054s0003, Araha.7962s0008, Araha.41220s0005, Araha.11756s0203, Araha.7837s0024, Araha.5438s0016, Araha.4921s0001, Araha.7400s0003, Araha.1252s0014,
Araha.11630s0022

Regulon: Araha.3403s0025 targets
